Alginate biosynthesis in Psittacicella hinzii

Class: Glycan biosynthesis. Proteins placed by automatic annotation (unreviewed entries).

Other members. Genes: CKF54_03560 (A0A3A1YAF1), CKF58_05685 (A0A3A1YL89)
